Pathway: Pentose and glucuronate interconversions - Acinetobacter proteolyticus
KEGG pathway aprl00040
Organism: Acinetobacter proteolyticus (Prokaryotes > Bacteria > other Gammaproteobacteria > Acinetobacter)
Derived from the reference map by orthology, which does not show that the pathway is active here.
Only part of this genome's gene assignments is listed here.
Class: Metabolism > Carbohydrate metabolism

## Reactions
- UDP-glucose <=> UDP-glucuronate. UDP-glucose + H2O + 2 NAD+ <=> UDP-glucuronate + 2 NADH + 2 H+ (R00286, EC 1.1.1.22). Catalysed by UDPglucose 6-dehydrogenase: PY247_05155.
- 2,5-Dioxopentanoate => 2-Oxoglutarate. 2,5-Dioxopentanoate + NADP+ + H2O <=> 2-Oxoglutarate + NADPH + H+ (R00264, EC 1.2.1.26). Catalysed by 2,5-dioxopentanoate dehydrogenase: PY247_15235, PY247_17830.
